Exchange with the medium in the metabolic network bigg_iCHOv1 of Cricetulus griseus (Chinese hamster) (Cricetulus barabensis griseus) (part 2 of 3)

- 1 acyl phosphoglycerol exchange (EX_1glyc_cho_e): 1 acyl phosphoglycerol [extracellular region] => 1 acyl phosphoglycerol [model boundary]
- 1-Methylnicotinamide exchange (EX_1mncam_e): 1-methylnicotinamide [extracellular region] => 1-methylnicotinamide [model boundary]
- 2 Hydroxybutyrate exchange (EX_2hb_e): 2-hydroxybutanoate [extracellular region] => 2-hydroxybutanoate [model boundary]
- 4-Pyridoxate exchange (EX_4pyrdx_e): 4-pyridoxate [extracellular region] => 4-pyridoxate [model boundary]
- 5-Hydroxy-L-tryptophan exchange (EX_5htrp_e): 5-hydroxytryptophan [extracellular region] => 5-hydroxytryptophan [model boundary]
- Exchange of 5-oxoprolinate (EX_5oxpro_e): 5-oxo-L-proline [extracellular region] => 5-oxo-L-proline [model boundary]
- (5Z,9E,14Z)-(8xi,11R,12S)-11,12-epoxy-8-hydroxyicosa-5,9,14-trienoate exchange (EX_C04849_e): (5Z,9E,14Z)-(8xi,11R,12S)-11,12-Epoxy-8-hydroxyicosa-5,9,14-trienoic acid [extracellular region] => (5Z,9E,14Z)-(8xi,11R,12S)-11,12-Epoxy-8-hydroxyicosa-5,9,14-trienoic acid [model boundary]
- Alloxan exchange (EX_CE0074_e): alloxan [extracellular region] => alloxan [model boundary]
- 3'-carboxy-alpha-chromanol exchange (EX_CE1925_e): alpha-CEHC [extracellular region] => alpha-CEHC [model boundary]
- Gama-carboxyethyl-hydroxychroman exchange (EX_CE1926_e): gamma-CEHC [extracellular region] => gamma-CEHC [model boundary]
- Spermine monoaldehyde exchange (EX_CE1935_e): spermine monoaldehyde [extracellular region] => spermine monoaldehyde [model boundary]
- Spermine dialdehyde exchange (EX_CE1936_e): spermine dialdehyde [extracellular region] => spermine dialdehyde [model boundary]
- Spermidine monoaldehyde 1 exchange (EX_CE1939_e): N-(4-aminobutyl)-3-aminopropanal [extracellular region] => N-(4-aminobutyl)-3-aminopropanal [model boundary]
- Spermidine monoaldehyde 2 exchange (EX_CE1940_e): N-(3-aminopropyl)-4-aminobutanal [extracellular region] => N-(3-aminopropyl)-4-aminobutanal [model boundary]
- Spermidine dialdehyde exchange (EX_CE1943_e): Spermidine dialdehyde [extracellular region] => Spermidine dialdehyde [model boundary]
- Hypothiocyanite exchange (EX_CE2011_e): hypothiocyanous acid [extracellular region] => hypothiocyanous acid [model boundary]
- 3-oxodocosanoyl-CoA exchange (EX_CE2250_e): 3-oxodocosanoyl-CoA [extracellular region] => 3-oxodocosanoyl-CoA [model boundary]
- Maltononaose exchange (EX_CE2838_e): Maltononaose [extracellular region] => Maltononaose [model boundary]
- Maltodecaose exchange (EX_CE2839_e): Maltodecaose [extracellular region] => Maltodecaose [model boundary]
- Beta-casomorphin exchange (EX_CE2915_e): Casomorphin [extracellular region] => Casomorphin [model boundary]
- Neocasomorphin exchange (EX_CE2916_e): Neocasomorphin [extracellular region] => Neocasomorphin [model boundary]
- Apelin-13 exchange (EX_CE2917_e): Apelin-13 [extracellular region] => Apelin-13 [model boundary]
- Hypochlorous acid exchange (EX_CE4633_e): hypochlorous acid [extracellular region] => hypochlorous acid [model boundary]
- Beta-casomorphin (1-6) exchange (EX_CE4722_e): beta-Casomorphin (1-6) [extracellular region] => beta-Casomorphin (1-6) [model boundary]
- Neocasomorphin (1-5) exchange (EX_CE4723_e): Neocasomorphin (1-5) [extracellular region] => Neocasomorphin (1-5) [model boundary]
- Apelin (1-12) exchange (EX_CE4724_e): Apelin (1-12) [extracellular region] => Apelin (1-12) [model boundary]
- Nitryl chloride exchange (EX_CE4881_e): Nitryl chloride [extracellular region] => Nitryl chloride [model boundary]
- Kinetensin exchange (EX_CE5786_e): kinetensin [extracellular region] => kinetensin [model boundary]
- Kinetensin 1-7 exchange (EX_CE5788_e): Kinetensin 1-7 [extracellular region] => Kinetensin 1-7 [model boundary]
- Kinetensin 1-8 exchange (EX_CE5789_e): kinetensin-(1-8) [extracellular region] => kinetensin-(1-8) [model boundary]
- Neuromedin N exchange (EX_CE5797_e): Neuromedin N [extracellular region] => Neuromedin N [model boundary]
- Neuromedin N (1-4) exchange (EX_CE5798_e): Neuromedin N (1-4) [extracellular region] => Neuromedin N (1-4) [model boundary]
- Alpha-CEHC-glucuronide exchange (EX_CE5853_e): Alpha-CEHC-glucuronide [extracellular region] => Alpha-CEHC-glucuronide [model boundary]
- Gama-CEHC-glucuronide exchange (EX_CE5854_e): Gama-CEHC-glucuronide [extracellular region] => Gama-CEHC-glucuronide [model boundary]
- N-acetyl-seryl-aspartyl-lysyl-proline exchange (EX_CE5867_e): N-acetyl-seryl-aspartyl-lysyl-proline [extracellular region] => N-acetyl-seryl-aspartyl-lysyl-proline [model boundary]
- N-acetyl-seryl-aspartate exchange (EX_CE5868_e): N-acetyl-seryl-aspartate [extracellular region] => N-acetyl-seryl-aspartate [model boundary]
- Lysyl-proline exchange (EX_CE5869_e): Lysyl-proline [extracellular region] => Lysyl-proline [model boundary]
- Exchange of Isomaltose (EX_HC00229_e): isomaltose [extracellular region] => isomaltose [model boundary]
- L-3-Cyanoalanine exchange (EX_HC00955_e): 3-cyano-L-alanine [extracellular region] => 3-cyano-L-alanine [model boundary]
- Exchange of 4-nitrophenyl phosphate(2-) (EX_HC01104_e): 4-nitrophenyl phosphate [extracellular region] => 4-nitrophenyl phosphate [model boundary]
- Exchange of 3-Keto-beta-D-galactose (EX_HC01440_e): 3-keto-beta-D-galactose [extracellular region] => 3-keto-beta-D-galactose [model boundary]
- Exchange of Lactose-6P (EX_HC01441_e): lactose 6-phosphate [extracellular region] => lactose 6-phosphate [model boundary]
- Exchange of 3-Ketolactose (EX_HC01446_e): 3'-ketolactose [extracellular region] => 3'-ketolactose [model boundary]
- Exchange of gamma-Glutamyl-beta-cyanoalanine (EX_HC01577_e): gamma-glutamyl-beta-cyanoalanine [extracellular region] => gamma-glutamyl-beta-cyanoalanine [model boundary]
- Exchange of UroporphyrinogenI (EX_HC01609_e): uroporphyrinogen I [extracellular region] => uroporphyrinogen I [model boundary]
- Exchange of gamma-Glutamyl-3-aminopropiononitrile (EX_HC01700_e): gamma-glutamyl-beta-aminopropiononitrile [extracellular region] => gamma-glutamyl-beta-aminopropiononitrile [model boundary]
- Lepidimoide exchange (EX_HC01787_e): Lepidimoide [extracellular region] => Lepidimoide [model boundary]
- GM4-pool exchange (EX_HC02154_e): GM4-pool [extracellular region] => GM4-pool [model boundary]
- Lithocholate exchange (EX_HC02191_e): lithocholate [extracellular region] => lithocholate [model boundary]
- Taurolithocholate exchange (EX_HC02192_e): taurolithocholate [extracellular region] => taurolithocholate [model boundary]
- Glycolithocholate exchange (EX_HC02193_e): glycolithocholate [extracellular region] => glycolithocholate [model boundary]
- Ursodeoxycholate exchange (EX_HC02194_e): ursodeoxycholate [extracellular region] => ursodeoxycholate [model boundary]
- Tauroursodeoxycholate exchange (EX_HC02195_e): tauroursodeoxycholate [extracellular region] => tauroursodeoxycholate [model boundary]
- Glycoursodeoxycholate exchange (EX_HC02196_e): glycoursodeoxycholate [extracellular region] => glycoursodeoxycholate [model boundary]
- Sulfoglycolithocholate(2-) exchange (EX_HC02197_e): glycolithocholate 3-sulfate [extracellular region] => glycolithocholate 3-sulfate [model boundary]
- 2-[(4R)-4-[(1S,2S,5R,7R,10R,11S,14R,15R)-2,15-dimethyl-5-(sulfonatooxy)tetracyclo[8.7.0.0^{2,7}.0^{11,15}]heptadecan-14-yl]pentanamido]ethane-1-sulfonate exchange (EX_HC02198_e): taurolithocholate 3-sulfate [extracellular region] => taurolithocholate 3-sulfate [model boundary]
- Glutathionyl-leuc4 exchange (EX_HC02199_e): Glutathionyl-leuc4 [extracellular region] => Glutathionyl-leuc4 [model boundary]
- S-glutathionyl-ethacrynic-acid exchange (EX_HC02201_e): S-glutathionyl-ethacrynic-acid [extracellular region] => S-glutathionyl-ethacrynic-acid [model boundary]
- Sulfochenodeoxycholate exchange (EX_HC02220_e): Sulfochenodeoxycholate [extracellular region] => Sulfochenodeoxycholate [model boundary]
- Tyr-194 of apo-glycogenin protein (primer for glycogen synthesis) exchange (EX_Tyr_ggn_e): Tyr-194 of apo-glycogenin [extracellular region] => Tyr-194 of apo-glycogenin [model boundary]
- Sink for Tyr-194 Of Apo-Glycogenin Protein (Primer For Glycogen Synthesis) (SK_Tyr_ggn_c): Tyr-194 of apo-glycogenin [cytoplasm] <=> Tyr-194 of apo-glycogenin [model boundary]
- Acetone exchange (EX_acetone_e): acetone [extracellular region] => acetone [model boundary]
- ADPribose 2'-phosphate exchange (EX_adprbp_e): ADP-D-ribose 2'-phosphate [extracellular region] => ADP-D-ribose 2'-phosphate [model boundary]
- Exchange of 7,8-dihydroneopterin 3-triphosphate(4-) (EX_ahdt_e): 7,8-dihydroneopterin 3'-triphosphate [extracellular region] => 7,8-dihydroneopterin 3'-triphosphate [model boundary]
- Exchange reaction for beta glucans (EX_bglc_e): Beta-glucans [extracellular region] => Beta-glucans [model boundary]
- Chitin exchange (EX_chtn_e): beta-tri-N-acetylchitotriose [extracellular region] => beta-tri-N-acetylchitotriose [model boundary]
- Exchange of CoproporphyrinogenI (EX_cpppg1_e): coproporphyrinogen I [extracellular region] => coproporphyrinogen I [model boundary]
- Exchange reaction for cysam (EX_cysam_e): cysteamine [extracellular region] => cysteamine [model boundary]
- Exchange reaction for deoxycholic acid (EX_dchac_e): deoxycholate [extracellular region] => deoxycholate [model boundary]
- Exchange reaction for beta glucan-glycocholate complex (EX_glgchlo_e): Beta glucan-glycocholate complex [extracellular region] => Beta glucan-glycocholate complex [model boundary]
- Exchange reaction for beta glucan-taurocholic acid complex (EX_gltcho_e): Beta glucan-taurocholic acid complex [extracellular region] => Beta glucan-taurocholic acid complex [model boundary]
- Exchange reaction for beta glucan-taurodeoxycholic acid complex (EX_gltdechol_e): Beta glucan-taurodeoxycholic acid complex [extracellular region] => Beta glucan-taurodeoxycholic acid complex [model boundary]
- 5-L-Glutamyl-L-alanine exchange (EX_gluala_e): gamma-Glu-Ala [extracellular region] => gamma-Glu-Ala [model boundary]
- Glycogen, structure 2 (glycogenin-1,6-{7[1,4-Glc], 4[1,4-Glc]}) exchange (EX_glygn2_e): Glycogen, structure 2 (glycogenin-1,6-{7[1,4-Glc], 4[1,4-Glc]}) [extracellular region] => Glycogen, structure 2 (glycogenin-1,6-{7[1,4-Glc], 4[1,4-Glc]}) [model boundary]
- Glycogen, structure 4 (glycogenin-1,6-{2[1,4-Glc], [1,4-Glc]}) exchange (EX_glygn4_e): Glycogen, structure 4 (glycogenin-1,6-{2[1,4-Glc], [1,4-Glc]}) [extracellular region] => Glycogen, structure 4 (glycogenin-1,6-{2[1,4-Glc], [1,4-Glc]}) [model boundary]
- Glycogen, structure 5 (glycogenin-2[1,4-Glc]) exchange (EX_glygn5_e): Glycogen, structure 5 (glycogenin-2[1,4-Glc]) [extracellular region] => Glycogen, structure 5 (glycogenin-2[1,4-Glc]) [model boundary]
- Glycylleucine exchange (EX_glyleu_e): glycyl-L-leucine [extracellular region] => glycyl-L-leucine [model boundary]
- Exchange reaction for glycylphenylalaine (EX_glyphe_e): glycyl-DL-phenylalanine [extracellular region] => glycyl-DL-phenylalanine [model boundary]
- Glycylproline exchange (EX_glypro_e): glycyl-L-proline [extracellular region] => glycyl-L-proline [model boundary]
- Exchange reaction for glycylsarcosine (EX_glysar_e): glycyl-sarcosine [extracellular region] => glycyl-sarcosine [model boundary]
- Exchange reaction for guar gums (EX_gum_e): Gums [extracellular region] => Gums [model boundary]
- Exchange reaction for guar gum-deoxyxholic acid complex (EX_gumdchac_e): Guar gum-deoxyxholic acid complex [extracellular region] => Guar gum-deoxyxholic acid complex [model boundary]
- Exchange reaction for guar gum-glycocholate complex (EX_gumgchol_e): Guar gum-glycocholate complex [extracellular region] => Guar gum-glycocholate complex [model boundary]
- Exchange reaction for guar gum-taurocholic acid complex (EX_gumtchol_e): Guar gum-taurocholic acid complex [extracellular region] => Guar gum-taurocholic acid complex [model boundary]
- Hyaluronan biosynthesis, precursor 1 exchange (EX_ha_pre1_e): beta-D-4-deoxy-Delta(4)-GlcpA-(1->3)-beta-D-GlcpNAc [extracellular region] => beta-D-4-deoxy-Delta(4)-GlcpA-(1->3)-beta-D-GlcpNAc [model boundary]
- Keratan sulfate I, degradation product 1 exchange (EX_ksi_deg1_e): Keratan sulfate I, degradation product 1 [extracellular region] => Keratan sulfate I, degradation product 1 [model boundary]
- Exchange reaction for leucylglycine (EX_leugly_e): Leu-Gly [extracellular region] => Leu-Gly [model boundary]
- Exchange reaction for leucylleucine (EX_leuleu_e): Leucyl-leucine [extracellular region] => Leucyl-leucine [model boundary]
- Metanephrine exchange (EX_mepi_e): (R)-metanephrine [extracellular region] => (R)-metanephrine [model boundary]
- Exchange reaction for pectins (EX_pect_e): Pectins [extracellular region] => Pectins [model boundary]
- Exchange reaction for pectin-deoxycholic acid complex (EX_pectindchac_e): Pectin-deoxycholic acid complex [extracellular region] => Pectin-deoxycholic acid complex [model boundary]
- Exchange reaction for pectin-glycocholate complex (EX_pectingchol_e): Pectin-glycocholate complex [extracellular region] => Pectin-glycocholate complex [model boundary]
- Exchange reaction for pectin-taurocholic acid complex (EX_pectintchol_e): Pectin-taurocholic acid complex [extracellular region] => Pectin-taurocholic acid complex [model boundary]
- Exchange reaction for psyllium (EX_psyl_e): Psyllium [extracellular region] => Psyllium [model boundary]
- Exchange reaction for psyllium-glycocholic acid complex (EX_psylchol_e): Psillium-glycocholic acid complex [extracellular region] => Psillium-glycocholic acid complex [model boundary]
- Exchange reaction for psyllium-taurocholic acid complex (EX_psyltchol_e): Psyllium-taurocholic acid complex [extracellular region] => Psyllium-taurocholic acid complex [model boundary]
- Exchange reaction for psyllium-taurodeoxycholic acid complex (EX_psyltdechol_e): Psyllium-taurodeoxycholic acid complex [extracellular region] => Psyllium-taurodeoxycholic acid complex [model boundary]
- 9-cis-retinol exchange (EX_retinol_9_cis_e): 9-cis-retinol [extracellular region] => 9-cis-retinol [model boundary]
- Cis-11-retinol exchange (EX_retinol_cis_11_e): 11-cis-retinol [extracellular region] => 11-cis-retinol [model boundary]
- Starch, structure 1 (1,6-{7[1,4-Glc], 4[1,4-Glc]}) exchange (EX_strch1_e): Starch, structure 1 (1,6-{7[1,4-Glc], 4[1,4-Glc]}) [extracellular region] => Starch, structure 1 (1,6-{7[1,4-Glc], 4[1,4-Glc]}) [model boundary]
- Starch, structure 2 (1,6-{2[1,4-Glc], [1,4-Glc]}) exchange (EX_strch2_e): Starch, structure 2 (1,6-{2[1,4-Glc], [1,4-Glc]}) [extracellular region] => Starch, structure 2 (1,6-{2[1,4-Glc], [1,4-Glc]}) [model boundary]
- Exchange reaction for Taurodeoxycholic acid (EX_tdechola_e): taurodeoxycholate [extracellular region] => taurodeoxycholate [model boundary]
- DM T antigen (SK_T_antigen_g): T antigen (core 1) [Golgi apparatus] => T antigen (core 1) [model boundary]
- Sink pre prot LPAREN er RPAREN (SK_pre_prot_r): Glycophosphatidylinositol (GPI)-anchored protein precursor [endoplasmic reticulum] <=> Glycophosphatidylinositol (GPI)-anchored protein precursor [model boundary]
- Maltotetraose exchange (EX_maltttr_e): alpha-maltotetraose [extracellular region] => alpha-maltotetraose [model boundary]
- L-Glutamate exchange (EX_glu__L_e): L-glutamate [extracellular region] => L-glutamate [model boundary]
- Lipoate exchange (EX_lipoate_e): (R)-lipoate [extracellular region] => (R)-lipoate [model boundary]
- D-Mannose exchange (EX_man_e): D-mannose [extracellular region] => D-mannose [model boundary]
- Phosphate exchange (EX_pi_e): phosphate [extracellular region] <=> phosphate [model boundary]
- L-Prolinylglycine exchange (EX_progly_e): L-prolinylglycine [extracellular region] => L-prolinylglycine [model boundary]
- L-Proline exchange (EX_pro__L_e): L-proline [extracellular region] <=> L-proline [model boundary]
- Phosphatidylserine (cho) exchange (EX_ps_cho_e): Phosphatidylserine [extracellular region] => Phosphatidylserine [model boundary]
- Sucrose exchange (EX_sucr_e): sucrose [extracellular region] => sucrose [model boundary]
- Taurocholic acid exchange (EX_tchola_e): taurocholate [extracellular region] => taurocholate [model boundary]
- 5,6,7,8-Tetrahydrofolate exchange (EX_thf_e): (6S)-5,6,7,8-tetrahydrofolate [extracellular region] => (6S)-5,6,7,8-tetrahydrofolate [model boundary]
- UDPgalactose exchange (EX_udpgal_e): UDP-alpha-D-galactose [extracellular region] => UDP-alpha-D-galactose [model boundary]
- Urea exchange (EX_urea_e): urea [extracellular region] => urea [model boundary]
- Cholesterol ester (from FULLR2) exchange (EX_xolest2_cho_e): Cholesterol ester [extracellular region] => Cholesterol ester [model boundary]
- Cholesterol ester exchange (EX_xolest_cho_e): Cholesterol ester [extracellular region] => Cholesterol ester [model boundary]
- EX fol LPAREN e RPAREN (EX_fol_e): folate [extracellular region] <=> folate [model boundary]
- Leukotriene C4 exchange (EX_leuktrC4_e): leukotriene C4 [extracellular region] => leukotriene C4 [model boundary]
- R total 2 position exchange (EX_Rtotal2_e): R total 2 position [extracellular region] => R total 2 position [model boundary]
- R total 3 position exchange (EX_Rtotal3_e): R total 3 position [extracellular region] => R total 3 position [model boundary]
- R total exchange (EX_Rtotal_e): Rtotal c [extracellular region] => Rtotal c [model boundary]
- Thiamin exchange (EX_thm_e): thiamine [extracellular region] => thiamine [model boundary]
- Thiamin monophosphate exchange (EX_thmmp_e): thiamine phosphate [extracellular region] => thiamine phosphate [model boundary]
- Thiamin triphosphate exchange (EX_thmtp_e): thiamine triphosphate [extracellular region] => thiamine triphosphate [model boundary]
- UDPglucose exchange (EX_udpg_e): UDP-alpha-D-glucose [extracellular region] => UDP-alpha-D-glucose [model boundary]
- 2-Methylcitrate exchange (EX_2mcit_e): 2-methylcitrate [extracellular region] => 2-methylcitrate [model boundary]
- 5-Formyltetrahydrofolate exchange (EX_5fthf_e): (6S)-5-formyl-5,6,7,8-tetrahydrofolate [extracellular region] => (6S)-5-formyl-5,6,7,8-tetrahydrofolate [model boundary]
- 5-Methyltetrahydrofolate exchange (EX_5mthf_e): (6S)-5-methyl-5,6,7,8-tetrahydrofolate [extracellular region] => (6S)-5-methyl-5,6,7,8-tetrahydrofolate [model boundary]
- L Arabinitol exchange (EX_abt_e): L-arabinitol [extracellular region] => L-arabinitol [model boundary]
- EX co LPAREN e RPAREN (EX_co_e): CO [extracellular region] => CO [model boundary]
- DGMP exchange (EX_dgmp_e): dGMP [extracellular region] => dGMP [model boundary]
- Exchange of Flavin adenine dinucleotide oxidized (EX_fad_e): FAD [extracellular region] => FAD [model boundary]
- Dehydroepiandrosterone sulfate exchange (EX_dheas_e): dehydroepiandrosterone 3-sulfate [extracellular region] => dehydroepiandrosterone 3-sulfate [model boundary]
- Deoxy D Ribose exchange (EX_drib_e): 2-deoxy-D-ribose [extracellular region] => 2-deoxy-D-ribose [model boundary]
- L-Fucose exchange (EX_fuc__L_e): alpha-L-fucose [extracellular region] => alpha-L-fucose [model boundary]
- GDP exchange (EX_gdp_e): GDP [extracellular region] => GDP [model boundary]
- D-Glucuronate exchange (EX_glcur_e): D-glucuronate [extracellular region] => D-glucuronate [model boundary]
- GMP exchange (EX_gmp_e): GMP [extracellular region] => GMP [model boundary]
- Guanosine exchange (EX_gsn_e): guanosine [extracellular region] => guanosine [model boundary]
- GTP exchange (EX_gtp_e): GTP [extracellular region] => GTP [model boundary]
- IMP exchange (EX_imp_e): IMP [extracellular region] => IMP [model boundary]
- Myo-Inositol exchange (EX_inost_e): myo-inositol [extracellular region] => myo-inositol [model boundary]
- Inosine exchange (EX_ins_e): inosine [extracellular region] => inosine [model boundary]
- Lactose exchange (EX_lcts_e): lactose [extracellular region] => lactose [model boundary]
- Maltohexaose exchange (EX_malthx_e): alpha-maltohexaose [extracellular region] => alpha-maltohexaose [model boundary]
- Maltopentaose exchange (EX_maltpt_e): alpha-maltopentaose [extracellular region] => alpha-maltopentaose [model boundary]
- Maltotriose exchange (EX_malttr_e): alpha-maltotriose [extracellular region] => alpha-maltotriose [model boundary]
- Nifedipine exchange (EX_nifedipine_e): nifedipine [extracellular region] => nifedipine [model boundary]
- Testosterone exchange (EX_tststerone_e): testosterone [extracellular region] => testosterone [model boundary]
- Prostaglandin F2alpha exchange (EX_prostgf2_e): prostaglandin F2alpha [extracellular region] => prostaglandin F2alpha [model boundary]
- Exchange of 5-O-phosphonato-alpha-D-ribofuranosyl diphosphate(5-) (EX_prpp_e): 5-phospho-alpha-D-ribose 1-diphosphate [extracellular region] => 5-phospho-alpha-D-ribose 1-diphosphate [model boundary]
- Sphinganine 1-phosphate exchange (EX_sph1p_e): sphinganine 1-phosphate [extracellular region] => sphinganine 1-phosphate [model boundary]
- Sphingosine 1-phosphate exchange (EX_sphs1p_e): sphing-4-enine 1-phosphate [extracellular region] => sphing-4-enine 1-phosphate [model boundary]
- Trehalose exchange (EX_tre_e): alpha,alpha-trehalose [extracellular region] => alpha,alpha-trehalose [model boundary]
- UDP exchange (EX_udp_e): UDP [extracellular region] => UDP [model boundary]
- UMP exchange (EX_ump_e): UMP [extracellular region] => UMP [model boundary]
- Uridine exchange (EX_uri_e): uridine [extracellular region] => uridine [model boundary]
- UTP exchange (EX_utp_e): UTP [extracellular region] => UTP [model boundary]
- W hydroxy testosterone exchange (EX_whtststerone_e): 19-hydroxytestosterone [extracellular region] => 19-hydroxytestosterone [model boundary]
- Thromboxane-b2 exchange (EX_HC02180_e): thromboxane B2 [extracellular region] => thromboxane B2 [model boundary]
- Reverse-triiodthyronine exchange (EX_HC02187_e): 3,3',5'-triiodo-L-thyronine [extracellular region] => 3,3',5'-triiodo-L-thyronine [model boundary]
- Prostaglandin D2 exchange (EX_prostgd2_e): prostaglandin D2 [extracellular region] => prostaglandin D2 [model boundary]
- S-glutathionyl-2-4-dinitrobenzene exchange (EX_HC02200_e): 2,4-dinitrophenyl-S-glutathione [extracellular region] => 2,4-dinitrophenyl-S-glutathione [model boundary]
- Exchange of Galactosylglycerol (EX_HC01444_e): 3-beta-D-galactosyl-sn-glycerol [extracellular region] => 3-beta-D-galactosyl-sn-glycerol [model boundary]
- Exchange of GM2-pool (EX_HC02160_e): a ganglioside GM2 (d18:1(4E)) [extracellular region] => a ganglioside GM2 (d18:1(4E)) [model boundary]
- Exchange of GM1-pool (EX_HC02161_e): a ganglioside GM1 (d18:1(4E)) [extracellular region] => a ganglioside GM1 (d18:1(4E)) [model boundary]
- Malonyl-CoA(4-) exchange (EX_malcoa_e): malonyl-CoA [extracellular region] => malonyl-CoA [model boundary]
- EX malthp LPAREN e RPAREN (EX_malthp_e): alpha-maltoheptaose [extracellular region] => alpha-maltoheptaose [model boundary]
- Chitobiose exchange (EX_HC00822_e): N,N'-diacetylchitobiose [extracellular region] => N,N'-diacetylchitobiose [model boundary]
- 3'-UMP exchange (EX_3ump_e): 3'-UMP [extracellular region] => 3'-UMP [model boundary]
- Exchange of 5-S-methyl-5-thioadenosine (EX_5mta_e): S-methyl-5'-thioadenosine [extracellular region] => S-methyl-5'-thioadenosine [model boundary]
- N-Acetyl-D-mannosamine exchange (EX_acmana_e): N-acetyl-D-mannosamine [extracellular region] => N-acetyl-D-mannosamine [model boundary]
- Adenosine exchange (EX_adn_e): adenosine [extracellular region] => adenosine [model boundary]
- ADPribose exchange (EX_adprib_e): ADP-beta-D-ribose [extracellular region] => ADP-beta-D-ribose [model boundary]
- Exchange of S-adenosyl-L-homocysteine (EX_ahcys_e): S-adenosyl-L-homocysteine [extracellular region] => S-adenosyl-L-homocysteine [model boundary]
- D-Alanyl-D-alanine exchange (EX_alaala_e): D-alanyl-D-alanine [extracellular region] => D-alanyl-D-alanine [model boundary]
- CDP(3-) exchange (EX_cdp_e): CDP [extracellular region] => CDP [model boundary]
- CMP exchange (EX_cmp_e): CMP [extracellular region] => CMP [model boundary]
- Exchange of CTP(4-) (EX_ctp_e): CTP [extracellular region] => CTP [model boundary]
- Cytidine exchange (EX_cytd_e): cytidine [extracellular region] => cytidine [model boundary]
- Nitric oxide exchange (EX_no_e): nitric oxide [extracellular region] => nitric oxide [model boundary]
- Superoxide anion exchange (EX_o2s_e): superoxide [extracellular region] => superoxide [model boundary]
- D-Galactose exchange (EX_gal_e): alpha-D-galactose [extracellular region] => alpha-D-galactose [model boundary]
- Guanine exchange (EX_gua_e): guanine [extracellular region] => guanine [model boundary]
- Hypoxanthine exchange (EX_hxan_e): hypoxanthine [extracellular region] <=> hypoxanthine [model boundary]
- Elaidic acid exchange (EX_elaid_e): (9E)-octadecenoate [extracellular region] => (9E)-octadecenoate [model boundary]
- Octadecenoate (n-C18:1) exchange (EX_ocdcea_e): (9Z)-octadecenoate [extracellular region] => (9Z)-octadecenoate [model boundary]. EC 6.2.1.3
- Dehydroascorbate exchange (EX_dhdascb_e): L-dehydroascorbic acid [extracellular region] => L-dehydroascorbic acid [model boundary]
- D-Fructose exchange (EX_fru_e): beta-D-fructose [extracellular region] => beta-D-fructose [model boundary]
- D-Glucosamine exchange (EX_gam_e): beta-D-glucosamine [extracellular region] => beta-D-glucosamine [model boundary]
- N-Acetyl-D-glucosamine exchange (EX_acgam_e): N-acetyl-D-glucosamine [extracellular region] => N-acetyl-D-glucosamine [model boundary]
- D-Glucose 1-phosphate exchange (EX_g1p_e): D-glucopyranose 1-phosphate [extracellular region] => D-glucopyranose 1-phosphate [model boundary]
- L-Malate exchange (EX_mal__L_e): (S)-malate [extracellular region] => (S)-malate [model boundary]
- L-sulfolactate exchange (EX_sl__L_e): (2S)-3-sulfolactate [extracellular region] => (2S)-3-sulfolactate [model boundary]
- D Tagatose exchange (EX_tag__D_e): keto-D-tagatose [extracellular region] => keto-D-tagatose [model boundary]
- Thymine exchange (EX_thym_e): thymine [extracellular region] => thymine [model boundary]
- L-Tyrosine exchange (EX_tyr__L_e): L-tyrosine [extracellular region] <=> L-tyrosine [model boundary]
- Uracil exchange (EX_ura_e): uracil [extracellular region] => uracil [model boundary]
- L Cystine exchange (EX_cysi__L_e): L-cystine [extracellular region] => L-cystine [model boundary]
- L-Ascorbate exchange (EX_ascb__L_e): L-ascorbate [extracellular region] => L-ascorbate [model boundary]
- L-Tryptophan exchange (EX_trp__L_e): L-tryptophan [extracellular region] <=> L-tryptophan [model boundary]
- Exchange of Dihydroneopterin (EX_HC01361_e): 7,8-dihydroneopterin [extracellular region] => 7,8-dihydroneopterin [model boundary]. EC 5.1.99.c
- Acetate exchange (EX_ac_e): acetate [extracellular region] => acetate [model boundary]
- L-Lysine exchange (EX_lys__L_e): L-lysine [extracellular region] <=> L-lysine [model boundary]
- 3mop exchange (EX_3mop_e): 3-methyl-2-oxopentanoate [extracellular region] => 3-methyl-2-oxopentanoate [model boundary]
- L-Leucine exchange (EX_leu__L_e): L-leucine [extracellular region] <=> L-leucine [model boundary]
- Maltose exchange (EX_malt_e): D-maltose [extracellular region] => D-maltose [model boundary]
- FMN exchange (EX_fmn_e): FMN [extracellular region] => FMN [model boundary]
- D-Glucose exchange (EX_glc__D_e): D-glucose [extracellular region] <=> D-glucose [model boundary]
- L-Aspartate exchange (EX_asp__L_e): L-aspartate [extracellular region] <=> L-aspartate [model boundary]
- Choline exchange (EX_chol_e): choline [extracellular region] <=> choline [model boundary]
- 10-formyltetrahydrofolate-[Glu](5) exchange (EX_10fthf5glu_e): 10-formyltetrahydrofolate-[Glu](5) [extracellular region] => 10-formyltetrahydrofolate-[Glu](5) [model boundary]
- 10-formyltetrahydrofolate-[Glu](6) exchange (EX_10fthf6glu_e): 10-formyltetrahydrofolate-[Glu](6) [extracellular region] => 10-formyltetrahydrofolate-[Glu](6) [model boundary]
- 10-formyltetrahydrofolate-[Glu](7) exchange (EX_10fthf7glu_e): 10-formyltetrahydrofolate-[Glu](7) [extracellular region] => 10-formyltetrahydrofolate-[Glu](7) [model boundary]
- 10-Formyltetrahydrofolate exchange (EX_10fthf_e): (6R)-10-formyltetrahydrofolate [extracellular region] => (6R)-10-formyltetrahydrofolate [model boundary]
